Organism: Prasinoderma coloniale
Source: MapMan bin assignment (PLAZA 5.0)

Genes assigned to this bin (1):
- PRCOL_00002135

MapMan bin: Multi-process regulation > phosphatidylinositol and inositol phosphate system > biosynthesis > phosphatidylinositol kinase activities > phosphatidylinositol 3-phosphate 5-kinase (FAB1)
Identifier: 27.5.1.4.4
Parent bin: Multi-process regulation > phosphatidylinositol and inositol phosphate system > biosynthesis > phosphatidylinositol kinase activities
